Protoporphyrin-IX biosynthesis in Rhodovulum imhoffii

Class: Porphyrin-containing compound metabolism. Proteins placed by automatic annotation (unreviewed entries).

Sub-pathway: 5-aminolevulinate from glycine
Step 1 of 1: 5-aminolevulinate synthase (EC 2.3.1.37). Genes: C8N32_102211 (A0A2T5BVS7)
  succinyl-CoA + glycine + H(+) = 5-aminolevulinate + CO2 + CoA [RHEA:12921]

Sub-pathway: coproporphyrinogen-III from 5-aminolevulinate
Step 1 of 4: porphobilinogen synthase (EC 4.2.1.24). Genes: C8N32_105198 (A0A2T5BTR1)
  2 5-aminolevulinate = porphobilinogen + 2 H2O + H(+) [RHEA:24064]
Step 2 of 4: hydroxymethylbilane synthase (EC 2.5.1.61). Genes: hemC (C8N32_107114, A0A2T5BSM2)
  4 porphobilinogen + H2O = hydroxymethylbilane + 4 NH4(+) [RHEA:13185]
Step 4 of 4: uroporphyrinogen decarboxylase (EC 4.1.1.37). Genes: hemE (C8N32_107113, A0A2T5BSN0)
  uroporphyrinogen III + 4 H(+) = coproporphyrinogen III + 4 CO2 [RHEA:19865]

Sub-pathway: protoporphyrinogen-IX from coproporphyrinogen-III (AdoMet route)
Step 1 of 1: coproporphyrinogen dehydrogenase (EC 1.3.98.3). Genes: C8N32_12033 (A0A2T5BPF2)
  coproporphyrinogen III + 2 S-adenosyl-L-methionine = protoporphyrinogen IX + 2 5'-deoxyadenosine + 2 L-methionine + 2 CO2 [RHEA:15425]

Sub-pathway: protoporphyrin-IX from protoporphyrinogen-IX
Step 1 of 1. Genes: C8N32_10943 (A0A2T5BRK3)
  protoporphyrinogen IX + 3 A = protoporphyrin IX + 3 AH2 [RHEA:62000]
